Organism: Ananas comosus
Source: MapMan bin assignment (PLAZA 5.0)

Genes assigned to this bin (2):
- LOC109718607 (30S ribosomal protein S13, chloroplastic-like)
- Aco029054

MapMan bin: Protein biosynthesis > organelle machinery > plastidial ribosome > small ribosomal subunit proteome > component psRPS13 or mtRPS13
Identifier: 17.7.2.2.13
Parent bin: Protein biosynthesis > organelle machinery > plastidial ribosome > small ribosomal subunit proteome
